SLC30A2: predicted functional interactions
Reactome functional interaction network. Organism: Homo sapiens.

SLC30A2 has a predicted functional interaction (classifier score) with SLC30A10 (0.97), SLC30A3 (0.97), SLC30A4 (0.93), SLC39A2 (0.93).